L-homocysteine biosynthesis in Erythrobacter litoralis

Class: Amino-acid biosynthesis. Proteins placed by automatic annotation (unreviewed entries).

Sub-pathway: L-homocysteine from S-adenosyl-L-homocysteine
Step 1 of 1: adenosylhomocysteinase (EC 3.13.2.1). Genes: ahcY (EH32_06625, A0A074MUT0)
  S-adenosyl-L-homocysteine + H2O = L-homocysteine + adenosine [RHEA:21708]
